Pathway: Exopolysaccharide biosynthesis - Chryseobacterium taklimakanense
KEGG pathway ctak00543
Organism: Chryseobacterium taklimakanense (Prokaryotes > Bacteria > Bacteroidota > Chryseobacterium)
Projected from a reference pathway through KEGG orthologs, so not all of it need apply to this organism.
Class: Metabolism > Glycan biosynthesis and metabolism

Genes:
* wecA (4412677_01375): Undecaprenyl-phosphate alpha-N-acetylglucosaminyl 1-phosphate transferase [K02851; EC 2.7.8.33, 2.7.8.35]
* wecF (4412677_01816): 4-alpha-L-fucosyltransferase [K12582; EC 2.4.1.325]
* cysE_1 (4412677_00195): Serine acetyltransferase [K00640; EC 2.3.1.30]
* cysE_2 (4412677_01809): Serine acetyltransferase [K00640; EC 2.3.1.30]
